Organism: Pedobacter nyackensis. Proteins placed by automatic annotation (unreviewed entries).

Sub-pathway: D-glyceraldehyde 3-phosphate and beta-D-fructose 6-phosphate from D-ribose 5-phosphate and D-xylulose 5-phosphate (non-oxidative stage)
Step 2 of 3: transaldolase (EC 2.2.1.2). Genes: tal (SAMN04488101_106106, A0A1W2DBW4), tal (SAMN04488101_113100, A0A1W2EMR3)
  D-sedoheptulose 7-phosphate + D-glyceraldehyde 3-phosphate = D-erythrose 4-phosphate + beta-D-fructose 6-phosphate [RHEA:17053]

Sub-pathway: D-ribulose 5-phosphate from D-glucose 6-phosphate (oxidative stage)
Step 1 of 3: glucose-6-phosphate dehydrogenase (NADP(+)) (EC 1.1.1.49); glucose-6-phosphate dehydrogenase [NAD(P)(+)] (EC 1.1.1.363). Genes: zwf (SAMN04488101_11746, A0A1W2EX00)
  D-glucose 6-phosphate + NADP(+) = 6-phospho-D-glucono-1,5-lactone + NADPH + H(+) [RHEA:15841]
Step 2 of 3: 6-phosphogluconolactonase (EC 3.1.1.31). Genes: pgl (SAMN04488101_11745, A0A1W2EX66)
  6-phospho-D-glucono-1,5-lactone + H2O = 6-phospho-D-gluconate + H(+) [RHEA:12556]
Step 3 of 3: phosphogluconate dehydrogenase (NADP(+)-dependent, decarboxylating) (EC 1.1.1.44). Genes: SAMN04488101_11747 (A0A1W2EX12)
  6-phospho-D-gluconate + NADP(+) = D-ribulose 5-phosphate + CO2 + NADPH [RHEA:10116]

Pathway: pentose phosphate pathway (carbohydrate degradation) in Pedobacter nyackensis.
